EMBL GEMs Tuberibacillus calidus DSM 17572: Glycerolipid metabolism
Organism: Tuberibacillus calidus DSM 17572
3 reactions and 7 genes.
The model file names no subsystems; reactions are grouped by the subsystem or pathway that their identifiers have in BiGG, VMH, KEGG or MetaCyc, so a group may be only a fragment of its pathway.

- D-Glyceraldehyde + H+ + NADPH -> Glycerol + NADP+ in the cytosol. Alcohol dehydrogenase  glycerol  NADP (EC 1.1.1.72), encoded by WP_027724401.1 or WP_027724832.1.
- ATP + Dihydroxyacetone -> ADP + Dihydroxyacetone phosphate + H+ in the cytosol. Dihydroxyacetone kinase (EC 2.7.1.29), encoded by WP_027724344.1 or WP_027725403.1.
- D-Glyceraldehyde + H2O + NAD+ -> (R)-Glycerate + 2 H+ + NADH in the cytosol. D-Glyceraldehyde dehydrogenase (EC 1.2.1.3), encoded by WP_027725052.1 or WP_027725859.1 or WP_081412450.1.

Genes: WP_027724401.1, WP_027724832.1, WP_027724344.1, WP_027725403.1, WP_027725052.1, WP_027725859.1, WP_081412450.1